Gluconeogenesis in Bifidobacterium platyrrhinorum

Class: Carbohydrate biosynthesis. Proteins placed by automatic annotation (unreviewed entries).

Member: glucose-6-phosphate isomerase (EC 5.3.1.9). Genes: pgi (GFD21_04795, A0A6L9SRK5)
  alpha-D-glucose 6-phosphate = beta-D-fructose 6-phosphate [RHEA:11816]
Member: triose-phosphate isomerase (EC 5.3.1.1). Genes: tpiA (GFD21_07005, A0A6L9SSD5)
  D-glyceraldehyde 3-phosphate = dihydroxyacetone phosphate [RHEA:18585]
